One subsystem of EMBL GEMs Bifidobacterium mongoliense DSM 21395, a genome-scale metabolic model of Bifidobacterium mongoliense DSM 21395: 3 reactions.
The model file names no subsystems; reactions are grouped by the subsystem or pathway that their identifiers have in BiGG, VMH, KEGG or MetaCyc, so a group may be only a fragment of its pathway.

reaction | equation | compartment | EC | gene rule | PMID
Dihydroneopterin aldolase | Dihydroneopterin → Glycolaldehyde + 2 Amino 4 hydroxy 6 hydroxymethyl 7 8 dihydropteridine | cytosol | - | - | -
Dihydropteroate synthase | 4-Aminobenzoate + 2 Amino 4 hydroxy 6 hydroxymethyl 7 8 dihydropteridine → Dihydropteroate + H2O | cytosol | - | - | -
PABB | Chorismate + Ammonium → 4-amino-4-deoxychorismate + H2O | cytosol | 2.6.1.85 | - | -

Subsystem: Folate biosynthesis